Glutathione biosynthesis in Paenilisteria weihenstephanensis

Class: Sulfur metabolism. Proteins placed by automatic annotation (unreviewed entries).

Sub-pathway: glutathione from L-cysteine and L-glutamate
Step 1 of 2: glutamate--cysteine ligase (EC 6.3.2.2); glutathione synthase (EC 6.3.2.3). Genes: gshAB (UE46_00195, A0A1S7FQC9)
  L-cysteine + L-glutamate + ATP = gamma-L-glutamyl-L-cysteine + ADP + phosphate + H(+) [RHEA:13285]
  gamma-L-glutamyl-L-cysteine + glycine + ATP = glutathione + ADP + phosphate + H(+) [RHEA:13557]
